Protein homeostasis > proteolysis > cysteine-type peptidase activities > C13-class asparaginyl endopeptidase (Legumain)
Magnolia biondii, MapMan bin assignment (PLAZA 5.0)

Identifier: 19.4.1.3
Parent bin: Protein homeostasis > proteolysis > cysteine-type peptidase activities

Genes assigned to this bin (3):
- MBI04_g06211_MAGBIO
- MBI01_g16585_MAGBIO
- MBI12_g24112_MAGBIO
